Cholesterol biosynthesis III (via desmosterol)

Organism: Erythranthe guttata
Source: Plant Reactome R-MGU-1119439; GO: obsolete cholesterol biosynthetic process via desmosterol (GO:0033489)

Inferred computationally, by protein orthology, from the curated rice pathway; names of forms and residue numbers follow that pathway's proteins.

Parent pathway: Fatty acid and lipid metabolism

Steps, following the curated links (steps without a link are placed after those that make their inputs):

1. 4,4-dimethyl-5alpha-cholesta-8,24-dien-3-beta-ol+NAD(P)H+O2->4alpha-hydroxymethyl-4beta-methyl-5alpha-cholesta-8,24-dien-3beta-ol+NAD(P)++H2O
Equation: 4,4-dimethyl-5alpha-cholesta-8,24-dien-3-beta-ol + NAD(P)H + O2 → 4alpha-hydroxymethyl-4beta-methyl-5alpha-cholesta-8,24-dien-3beta-ol + NAD(P)+ + H2O
Compartment: cytosol
Where:
  NAD(P)H = any of NADH, NADPH
  NAD(P)+ = any of NAD+, NADP+
Followed by: step 2

2. 4alpha-hydroxymethyl-4beta-methyl-5alpha-cholesta-8,24-dien-3beta-ol+NAD(P)H+O2->4alpha-formyl-4beta-methyl-5alpha-cholesta-8,24-dien-3beta-ol+NAD(P)++H2O
Equation: 4alpha-hydroxymethyl-4beta-methyl-5alpha-cholesta-8,24-dien-3beta-ol + O2 + NAD(P)H → 4alpha-formyl-4beta-methyl-5alpha-cholesta-8,24-dien-3beta-ol + NAD(P)+ + 2 H2O
Compartment: cytosol
Followed by: step 3

3. 4alpha-formyl-4beta-methyl-5alpha-cholesta-8,24-dien-3beta-ol+NAD(P)H+O2->4alpha-carboxy-4beta-methyl-5alpha-cholesta-8,24-dien-3beta-ol+NAD(P)++H2O
Equation: 4alpha-formyl-4beta-methyl-5alpha-cholesta-8,24-dien-3beta-ol + NAD(P)H + O2 → 4alpha-carboxy-4beta-methyl-5alpha-cholesta-8,24-dien-3beta-ol + NAD(P)+ + H2O
Compartment: cytosol
Catalysed by: Migut.D00873.1, C-4 methylsterol oxidase activity (EC 1.14.18.9)

4. 4-alpha-methyl zymosterol+NAD(P)H+O2->4alpha-hydroxymethyl-5alpha-cholesta-8,24-dien-3beta-ol+NAD(P)++H2O
Equation: 4-alpha-methyl zymosterol + NAD(P)H + O2 → 4alpha-hydroxymethyl-5alpha-cholesta-8,24-dien-3beta-ol + NAD(P)+ + H2O
Compartment: cytosol
Followed by: step 5

5. 4alpha-hydroxymethyl-5alpha-cholesta-8,24-dien-3beta-ol+NAD(P)H+O2->4alpha-formyl-5alpha-cholesta-8,24-dien-3beta-ol+NAD(P)++H2O
Equation: 4alpha-hydroxymethyl-5alpha-cholesta-8,24-dien-3beta-ol + NAD(P)H + O2 → 4alpha-formyl-5alpha-cholesta-8,24-dien-3beta-ol + NAD(P)+ + 2 H2O
Compartment: cytosol
Followed by: step 6

6. 4alpha-formyl-5alpha-cholesta-8,24-dien-3beta-ol+NAD(P)H+O2->4alpha-carboxy-5alpha-cholesta-8,24-dien-3beta-ol+NAD(P)++H2O
Equation: 4alpha-formyl-5alpha-cholesta-8,24-dien-3beta-ol + NAD(P)H + O2 → 4alpha-carboxy-5alpha-cholesta-8,24-dien-3beta-ol + NAD(P)+ + H2O
Compartment: cytosol

7. Farnesyl-diphosphate farnesyltransferase
Equation: FAPP → PPi + PSQPP
Compartment: cytosol
Catalysed by: Homologues of squalene synthetase (LOC_OS07G10130.1), obsolete farnesyl-diphosphate farnesyltransferase activity (EC 2.5.1.21)
Where:
  FAPP = 2-trans,6-trans-farnesyl diphosphate(3-)
  PSQPP = presqualene diphosphate
  Homologues of squalene synthetase (LOC_OS07G10130.1) = any of Migut.N01273.1, Migut.B00185.1
Followed by: step 8

8. presqualene diphosphate+NAD(P)H->squalene+NAD(P)++diphosphate
Equation: PSQPP + NAD(P)H → SQNE + NAD(P)+ + PPi
Compartment: cytosol
Catalysed by: Homologues of squalene synthetase (LOC_OS07G10130.1), obsolete farnesyl-diphosphate farnesyltransferase activity (EC 2.5.1.21)
Where:
  SQNE = squalene

9. zymosterol->5alpha-cholesta-7,24-dien-3beta-ol
Equation: ZSOL → 5alpha-cholesta-7,24-dien-3beta-ol
Compartment: cytosol
Catalysed by: Migut.N00675.1, cholestenol delta-isomerase activity (EC 5.3.3.5)
Where:
  ZSOL = zymosterol

Members (4): Migut.B00185.1, Migut.D00873.1, Migut.N00675.1, Migut.N01273.1